Paraburkholderia_fungorum_MAG_02_testmultiplegenomes (TheMEMOLab/SalmonMicrobialGenomeAtlas_SMGA): Purine synthesis
Organism: Paraburkholderia fungorum
14 reactions and 14 genes.

1. adenylsuccinate lyase, EC 4.3.2.2
   N6-(1,2-Dicarboxyethyl)-AMP <=> AMP + Fumarate  (cytosol)
   Genes: (Paraburkholderia_fungorum_MAG_02__testmultiplegenomes.RAST.CDS.7835 or Paraburkholderia_fungorum_MAG_02__testmultiplegenomes.RAST.CDS.658) or Paraburkholderia_fungorum_MAG_02__testmultiplegenomes.RAST.CDS.7835

2. adenylosuccinate lyase, EC 4.3.2.2
   (S)-2-[5-Amino-1-(5-phospho-D-ribosyl)imidazole-4-carboxamido]succinate <=> 5-Amino-1-(5-Phospho-D-ribosyl)imidazole-4-carboxamide + Fumarate  (cytosol)
   Genes: Paraburkholderia_fungorum_MAG_02__testmultiplegenomes.RAST.CDS.7835 or Paraburkholderia_fungorum_MAG_02__testmultiplegenomes.RAST.CDS.658

3. Phosphoribosylaminoimidazolecarboxamide Formyltransferase, EC 2.1.2.3
   10-Formyltetrahydrofolate + 5-Amino-1-(5-Phospho-D-ribosyl)imidazole-4-carboxamide <=> 5-Formamido-1-(5-phospho-D-ribosyl)imidazole-4-carboxamide + 5,6,7,8-Tetrahydrofolate  (cytosol)
   Genes: Paraburkholderia_fungorum_MAG_02__testmultiplegenomes.RAST.CDS.7867

4. IMP Cyclohydrolase, EC 2.1.2.3, 3.5.4.10
   H2O + IMP <=> 5-Formamido-1-(5-phospho-D-ribosyl)imidazole-4-carboxamide  (cytosol)
   Genes: Paraburkholderia_fungorum_MAG_02__testmultiplegenomes.RAST.CDS.7867

5. 1-(5-Phosphoribosyl)-5-amino-4-imidazolecarboxamide:pyrophosphate phosphoribosyltransferase
   5-Amino-4-imidazolecarboxyamide + 5-Phospho-alpha-D-ribose 1-diphosphate => 5-Amino-1-(5-Phospho-D-ribosyl)imidazole-4-carboxamide + H+ + Diphosphate  (cytosol)
   Genes: Paraburkholderia_fungorum_MAG_02__testmultiplegenomes.RAST.CDS.8534

6. phosphoribosylaminoimidazole carboxylase (mutase rxn), EC 5.4.99.18
   5-amino-1-(5-phospho-D-ribosyl)imidazole-4-carboxylate <=> 5-phosphoribosyl-5-carboxyaminoimidazole  (cytosol)
   Genes: Paraburkholderia_fungorum_MAG_02__testmultiplegenomes.RAST.CDS.7947

7. Glutamine Phosphoribosyldiphosphate Amidotransferase, EC 2.4.2.14
   L-glutamine + H2O + 5-Phospho-alpha-D-ribose 1-diphosphate => L-glutamate + Diphosphate + 5-Phospho-beta-D-ribosylamine  (cytosol)
   Genes: Paraburkholderia_fungorum_MAG_02__testmultiplegenomes.RAST.CDS.6759

8. phosphoribosylglycinamide synthetase
   ATP + Glycine + 5-Phospho-beta-D-ribosylamine => ADP + N1-(5-Phospho-D-ribosyl)glycinamide + H+ + phosphate  (cytosol)
   Genes: Paraburkholderia_fungorum_MAG_02__testmultiplegenomes.RAST.CDS.2662

9. phosphoribosylglycinamide formyltransferase, irreversible
   10-Formyltetrahydrofolate + N1-(5-Phospho-D-ribosyl)glycinamide => N2-Formyl-N1-(5-phospho-D-ribosyl)glycinamide + H+ + 5,6,7,8-Tetrahydrofolate  (cytosol)
   Genes: Paraburkholderia_fungorum_MAG_02__testmultiplegenomes.RAST.CDS.3450

10. Phosphoribosylformylglycinamidine Synthase, EC 6.3.5.3
   ATP + N2-Formyl-N1-(5-phospho-D-ribosyl)glycinamide + L-glutamine + H2O => ADP + 2-(Formamido)-N1-(5-phospho-D-ribosyl)acetamidine + L-glutamate + H+ + phosphate  (cytosol)
   Genes: Paraburkholderia_fungorum_MAG_02__testmultiplegenomes.RAST.CDS.1392 or Paraburkholderia_fungorum_MAG_02__testmultiplegenomes.RAST.CDS.4579

11. phosphoribosylaminoimidazole synthase, EC 6.3.3.1
   ATP + 2-(Formamido)-N1-(5-phospho-D-ribosyl)acetamidine => ADP + 5-amino-1-(5-phospho-D-ribosyl)imidazole + 2 H+ + phosphate  (cytosol)
   Genes: Paraburkholderia_fungorum_MAG_02__testmultiplegenomes.RAST.CDS.7493

12. phosphoribosylaminoimidazole carboxylase, EC 6.3.4.18
   5-amino-1-(5-phospho-D-ribosyl)imidazole + ATP + Bicarbonate => 5-phosphoribosyl-5-carboxyaminoimidazole + ADP + H+ + phosphate  (cytosol)
   Genes: Paraburkholderia_fungorum_MAG_02__testmultiplegenomes.RAST.CDS.7948

13. GAR transformylase-T, EC 2.1.2, 2.1.2.-
   ATP + Formate + N1-(5-Phospho-D-ribosyl)glycinamide => ADP + N2-Formyl-N1-(5-phospho-D-ribosyl)glycinamide + H+ + phosphate  (cytosol)
   Genes: Paraburkholderia_fungorum_MAG_02__testmultiplegenomes.RAST.CDS.2705

14. phosphoribosylaminoimidazolesuccinocarboxamide synthase, EC 6.3.2.6
   5-amino-1-(5-phospho-D-ribosyl)imidazole-4-carboxylate + L-aspartate + ATP => (S)-2-[5-Amino-1-(5-phospho-D-ribosyl)imidazole-4-carboxamido]succinate + ADP + H+ + phosphate  (cytosol)
   Genes: Paraburkholderia_fungorum_MAG_02__testmultiplegenomes.RAST.CDS.7946

Genes: Paraburkholderia_fungorum_MAG_02__testmultiplegenomes.RAST.CDS.7835, Paraburkholderia_fungorum_MAG_02__testmultiplegenomes.RAST.CDS.658, Paraburkholderia_fungorum_MAG_02__testmultiplegenomes.RAST.CDS.8534, Paraburkholderia_fungorum_MAG_02__testmultiplegenomes.RAST.CDS.7867, Paraburkholderia_fungorum_MAG_02__testmultiplegenomes.RAST.CDS.7948, Paraburkholderia_fungorum_MAG_02__testmultiplegenomes.RAST.CDS.7947, Paraburkholderia_fungorum_MAG_02__testmultiplegenomes.RAST.CDS.3450, Paraburkholderia_fungorum_MAG_02__testmultiplegenomes.RAST.CDS.2705, Paraburkholderia_fungorum_MAG_02__testmultiplegenomes.RAST.CDS.6759, Paraburkholderia_fungorum_MAG_02__testmultiplegenomes.RAST.CDS.2662, Paraburkholderia_fungorum_MAG_02__testmultiplegenomes.RAST.CDS.7493, Paraburkholderia_fungorum_MAG_02__testmultiplegenomes.RAST.CDS.7946, Paraburkholderia_fungorum_MAG_02__testmultiplegenomes.RAST.CDS.1392, Paraburkholderia_fungorum_MAG_02__testmultiplegenomes.RAST.CDS.4579